IMP biosynthesis via de novo pathway in Lactococcus garvieae Lg2

Class: Purine metabolism. Proteins placed by automatic annotation (unreviewed entries).

Sub-pathway: IMP from 5-formamido-1-(5-phospho-D-ribosyl)imidazole-4-carboxamide
Step 1 of 1: IMP cyclohydrolase (EC 3.5.4.10); phosphoribosylaminoimidazolecarboxamide formyltransferase (EC 2.1.2.3). Genes: purH (LCGL_1197, F9VEA6)
  IMP + H2O = 5-formamido-1-(5-phospho-D-ribosyl)imidazole-4-carboxamide [RHEA:18445]
  (6R)-10-formyltetrahydrofolate + 5-amino-1-(5-phospho-beta-D-ribosyl)imidazole-4-carboxamide = 5-formamido-1-(5-phospho-D-ribosyl)imidazole-4-carboxamide + (6S)-5,6,7,8-tetrahydrofolate [RHEA:22192]

Sub-pathway: N(1)-(5-phospho-D-ribosyl)glycinamide from 5-phospho-alpha-D-ribose 1-diphosphate
Step 1 of 2: amidophosphoribosyltransferase (EC 2.4.2.14). Genes: purF (LCGL_1200, F9VEA9)
  5-phospho-beta-D-ribosylamine + L-glutamate + diphosphate = 5-phospho-alpha-D-ribose 1-diphosphate + L-glutamine + H2O [RHEA:14905]
Step 2 of 2: phosphoribosylamine--glycine ligase (EC 6.3.4.13). Genes: purD (LCGL_1191, F9VEA0)
  5-phospho-beta-D-ribosylamine + glycine + ATP = N(1)-(5-phospho-beta-D-ribosyl)glycinamide + ADP + phosphate + H(+) [RHEA:17453]

Sub-pathway: N(2)-formyl-N(1)-(5-phospho-D-ribosyl)glycinamide from N(1)-(5-phospho-D-ribosyl)glycinamide (10-formyl THF route)
Step 1 of 1: phosphoribosylglycinamide formyltransferase 1 (EC 2.1.2.2). Genes: purN (LCGL_1198, F9VEA7)
  N(1)-(5-phospho-beta-D-ribosyl)glycinamide + (6R)-10-formyltetrahydrofolate = N(2)-formyl-N(1)-(5-phospho-beta-D-ribosyl)glycinamide + (6S)-5,6,7,8-tetrahydrofolate + H(+) [RHEA:15053]

Sub-pathway: 5-amino-1-(5-phospho-D-ribosyl)imidazole from N(2)-formyl-N(1)-(5-phospho-D-ribosyl)glycinamide
Step 1 of 2: phosphoribosylformylglycinamidine synthase (EC 6.3.5.3). Genes: purL (LCGL_1201, F9VEB0), purS (LCGL_1203, F9VEB2)
  N(2)-formyl-N(1)-(5-phospho-beta-D-ribosyl)glycinamide + L-glutamine + ATP + H2O = 2-formamido-N(1)-(5-O-phospho-beta-D-ribosyl)acetamidine + L-glutamate + ADP + phosphate + H(+) [RHEA:17129]
Step 1 of 2: phosphoribosylformylglycinamidine synthase (EC 6.3.5.3); glutaminase (EC 3.5.1.2). Genes: purQ (LCGL_1202, F9VEB1)
  N(2)-formyl-N(1)-(5-phospho-beta-D-ribosyl)glycinamide + L-glutamine + ATP + H2O = 2-formamido-N(1)-(5-O-phospho-beta-D-ribosyl)acetamidine + L-glutamate + ADP + phosphate + H(+) [RHEA:17129]
  L-glutamine + H2O = L-glutamate + NH4(+) [RHEA:15889]
Step 2 of 2: phosphoribosylformylglycinamidine cyclo-ligase (EC 6.3.3.1). Genes: purM (LCGL_1199, F9VEA8)
  2-formamido-N(1)-(5-O-phospho-beta-D-ribosyl)acetamidine + ATP = 5-amino-1-(5-phospho-beta-D-ribosyl)imidazole + ADP + phosphate + H(+) [RHEA:23032]

Sub-pathway: 5-amino-1-(5-phospho-D-ribosyl)imidazole-4-carboxylate from 5-amino-1-(5-phospho-D-ribosyl)imidazole (N5-CAIR route)
Step 1 of 2: 5-(carboxyamino)imidazole ribonucleotide synthase (EC 6.3.4.18). Genes: purK (LCGL_1189, F9VE98)
  5-amino-1-(5-phospho-beta-D-ribosyl)imidazole + hydrogencarbonate + ATP = 5-carboxyamino-1-(5-phospho-D-ribosyl)imidazole + ADP + phosphate + 2 H(+) [RHEA:19317]
Step 2 of 2: 5-(carboxyamino)imidazole ribonucleotide mutase (EC 5.4.99.18). Genes: purE (LCGL_1190, F9VE99)
  5-carboxyamino-1-(5-phospho-D-ribosyl)imidazole + H(+) = 5-amino-1-(5-phospho-D-ribosyl)imidazole-4-carboxylate [RHEA:13193]

Sub-pathway: 5-amino-1-(5-phospho-D-ribosyl)imidazole-4-carboxamide from 5-amino-1-(5-phospho-D-ribosyl)imidazole-4-carboxylate
Step 1 of 2: phosphoribosylaminoimidazolesuccinocarboxamide synthase (EC 6.3.2.6). Genes: purC (LCGL_1204, F9VEB3)
  5-amino-1-(5-phospho-D-ribosyl)imidazole-4-carboxylate + L-aspartate + ATP = (2S)-2-[5-amino-1-(5-phospho-beta-D-ribosyl)imidazole-4-carboxamido]succinate + ADP + phosphate + 2 H(+) [RHEA:22628]
Step 2 of 2: adenylosuccinate lyase (EC 4.3.2.2). Genes: LCGL_0565 (F9VCH4)
  N(6)-(1,2-dicarboxyethyl)-AMP = fumarate + AMP [RHEA:16853]
  (2S)-2-[5-amino-1-(5-phospho-beta-D-ribosyl)imidazole-4-carboxamido]succinate = 5-amino-1-(5-phospho-beta-D-ribosyl)imidazole-4-carboxamide + fumarate [RHEA:23920]
